A KEGG organism pathway
Organism: Haliovirga abyssi (Prokaryotes > Bacteria > Fusobacteriota > Haliovirga)
Projected from a reference pathway through KEGG orthologs, so not all of it need apply to this organism.

Reactions:
* L-Aspartate => 4-Phospho-L-aspartate. ATP + L-Aspartate <=> ADP + 4-Phospho-L-aspartate (R00480, EC 2.7.2.4). Catalysed by aspartate kinase: HLVA_03760.
* Pyruvate + L-Aspartate 4-semialdehyde => (2S,4S)-4-Hydroxy-2,3,4,5-tetrahydrodipicolinate. L-Aspartate 4-semialdehyde + Pyruvate <=> (2S,4S)-4-Hydroxy-2,3,4,5-tetrahydrodipicolinate + H2O (R10147, EC 4.3.3.7). Catalysed by 4-hydroxy-tetrahydrodipicolinate synthase: dapA (HLVA_07520).
* (2S,4S)-4-Hydroxy-2,3,4,5-tetrahydrodipicolinate => 2,3,4,5-Tetrahydrodipicolinate. 2,3,4,5-Tetrahydrodipicolinate + NAD+ + H2O <=> (2S,4S)-4-Hydroxy-2,3,4,5-tetrahydrodipicolinate + NADH + H+ (R04198, EC 1.17.1.8). Catalysed by 4-hydroxy-tetrahydrodipicolinate reductase: dapB (HLVA_04640).
* (2S,4S)-4-Hydroxy-2,3,4,5-tetrahydrodipicolinate => 2,3,4,5-Tetrahydrodipicolinate. 2,3,4,5-Tetrahydrodipicolinate + NADP+ + H2O <=> (2S,4S)-4-Hydroxy-2,3,4,5-tetrahydrodipicolinate + NADPH + H+ (R04199, EC 1.17.1.8). Catalysed by 4-hydroxy-tetrahydrodipicolinate reductase: dapB.

Other genes on the map:
* asd (HLVA_03770): aspartate-semialdehyde dehydrogenase [K00133; EC 1.2.1.11]

The pathway described above: Monobactam biosynthesis - Haliovirga abyssi
KEGG pathway haby00261
Class: Metabolism > Biosynthesis of other secondary metabolites

Monobactams are beta-lactam antibiotics containing a monocyclic beta-lactam nucleus, which is structurally different from penicillin and cephalosporin core structures with another fused ring. This diagram shows biosynthesis of nocardicin A, a naturally occurring monobactam, via the pentapeptide formed by condensation of L-4-hydroxyphenylglycine (L-pHPG), L-arginine and L-serine. Other naturally occurring monobactams are also shown but the biosynthetic pathway is not yet fully characterized. Sulfazecin and other 3-aminomonobactamic acid derivatives are derived from serine or threonine, and tabtoxinine-beta-lactam is a phytotoxin. Aztreonam, a synthetic monobactam originally isolated as SQ 26,180 from Chromobacterium violaceum, is the first clinically used monobactam.
